1,4-dihydroxy-2-naphthoate biosynthesis in Allobosea vaviloviae

Class: Quinol/quinone metabolism. Proteins placed by automatic annotation (unreviewed entries).

Sub-pathway: 1,4-dihydroxy-2-naphthoate from chorismate
Step 6 of 7: 1,4-dihydroxy-2-naphthoyl-CoA synthase (EC 4.1.3.36). Genes: menB (AE618_00260, A0A0N0MD81)
  2-succinylbenzoyl-CoA + H(+) = 1,4-dihydroxy-2-naphthoyl-CoA + H2O [RHEA:26562]
